MapMan bin: Photosynthesis > calvin cycle > ribulose-1,5-bisphosphat carboxylase/oxygenase (RuBisCo) activity > RuBisCo heterodimer
Species: Zea mays
Database: MapMan bin assignment (PLAZA 5.0)
Identifier: 1.2.1.1
Parent bin: Photosynthesis > calvin cycle > ribulose-1,5-bisphosphat carboxylase/oxygenase (RuBisCo) activity
Child terms with annotated genes: Photosynthesis > calvin cycle > ribulose-1,5-bisphosphat carboxylase/oxygenase (RuBisCo) activity > RuBisCo heterodimer > large subunit (7); Photosynthesis > calvin cycle > ribulose-1,5-bisphosphat carboxylase/oxygenase (RuBisCo) activity > RuBisCo heterodimer > small subunit (2)

Photosynthesis > calvin cycle > ribulose-1,5-bisphosphat carboxylase/oxygenase (RuBisCo) activity > RuBisCo heterodimer > large subunit (7):
LOC118473922, LOC118476108, Zm00001eb435060, Zm00001eb435180, Zm00001eb435390, Zm00001eb435650, Zm00001eb440790

Photosynthesis > calvin cycle > ribulose-1,5-bisphosphat carboxylase/oxygenase (RuBisCo) activity > RuBisCo heterodimer > small subunit (2):
- LOC100279574 (ribulose bisphosphate carboxylase small subunit 2)
- LOC542212 (ribulose bisphosphate carboxylase small subunit 1)
